Fructose and mannose metabolism in Hymenobacter radioresistens
Subsystem of KBase model GCF_000801315.1, a genome-scale metabolic model of Hymenobacter radioresistens. It holds 6 reactions and 6 genes.
The model file names no subsystems; reactions are grouped by the subsystem or pathway that their identifiers have in BiGG, VMH, KEGG or MetaCyc, so a group may be only a fragment of its pathway.

1. ATP:D-fructose-1-phosphate 6-phosphotransferase, EC 2.7.1.56
   ATP + D-fructose-1-phosphate <-> ADP + H+ + D-fructose-1,6-bisphosphate  (cytosol)
   Genes: PK28_RS04755

2. D-Fructose 1-phosphate D-glyceraldehyde-3-phosphate-lyase, EC 4.1.2.13
   D-fructose-1-phosphate <-> Glycerone-phosphate + D-Glyceraldehyde  (cytosol)
   Genes: PK28_RS05600

3. GDP-L-fucose:NADP+ 4-oxidoreductase (3,5-epimerizing), EC 1.1.1.271
   NADP + GDP-L-fucose <-> NADPH + H+ + GDP-4-dehydro-D-rhamnose  (cytosol)
   Genes: PK28_RS07695

4. D-Mannose 6-phosphate 1,6-phosphomutase, EC 5.4.2.8
   D-mannose-6-phosphate <-> D-Mannose1-phosphate  (cytosol)
   Genes: PK28_RS03765

5. GDP:D-mannose-1-phosphate guanylyltransferase, EC 2.7.7.22
   GDP + D-Mannose1-phosphate <-> Phosphate + GDP-mannose  (cytosol)
   Genes: PK28_RS14735

6. GDP-mannose 4,6-hydro-lyase (GDP-4-dehydro-6-deoxy-D-mannose-forming), EC 4.2.1.47
   GDP-mannose -> H2O + GDP-4-dehydro-D-rhamnose  (cytosol)
   Genes: PK28_RS07700

Genes: PK28_RS07700, PK28_RS04755, PK28_RS05600, PK28_RS14735, PK28_RS07695, PK28_RS03765